A KEGG organism pathway
Organism: Desulfolutivibrio sulfoxidireducens (Prokaryotes > Bacteria > Thermodesulfobacteriota > Desulfolutivibrio)
The steps and any description are KEGG's general ones. This genome's genes are matched to them by orthology.

## Reactions
* di-trans,poly-cis-Undecaprenyl diphosphate => di-trans,poly-cis-Undecaprenyl phosphate. di-trans,poly-cis-Undecaprenyl diphosphate + H2O <=> di-trans,poly-cis-Undecaprenyl phosphate + Orthophosphate (R05627, EC 3.6.1.27). Catalysed by undecaprenyl-diphosphatase: GD604_09175.

This pathway is Teichoic acid biosynthesis - Desulfolutivibrio sulfoxidireducens.
KEGG pathway dsx00552
Class: Metabolism > Glycan biosynthesis and metabolism

Teichoic acids (TAs) are a class of cell surface glycopolymers found in the cell wall of Gram-positive bacteria. They are anionic polymers consisting of glycerol phosphate (GroP) or ribitol phosphate (RboP) repeat units linked by phosphodiester bonds. There are two types of teichoic acids: wall teichoic acid (WTA), which is attached to peptidoglycan by a disaccharide linkage unit, and lipoteichoic acid (LTA), which is attached to the plasma membrane by the Glc-DAG anchor. The repat units of both WTA and LTA may further be modified by glycosyl residues and/or D-alanine esters, generating structural variations.
